aerobic respiration I (cytochrome c)

Organism: Brassica oleracea var. oleracea
Source: Boleracea_oleraceaCyc enzyme list, placed on PMN pathways by enzyme name (computationally predicted pathway/genome database)

Reactions in order:
1. 5 H+ [in] + NADH [in] + a ubiquinone <=> 4 H+ [out] + NAD+ [in] + a ubiquinol (EC 7.1.1.2; NADH-DEHYDROG-A-RXN; location: inner membrane (sensu Gram-negative Bacteria))
   enzyme: NADH:ubiquinone oxidoreductase (H+-transporting), encoded by Bo3g064840, Bo4g136560, Bo1g145000, Bo6g081350, Bo2g165710, Bo7g030850, Bo9g028220, Bo5g098640, Bo5g022110, Bo5g004760, Bo8g051540, Bo01914s020, Bo8g077210, Bo3g096530, Bo3g007280, Bo5g145250, Bo3g071510, Bo5g098630, Bo3g035980, Bo2g009140, Bo9g056120, Bo8g068580, Bo5g071170, Bo9g169880, Bo4g074250, Bo5g136970, Bo9g017710, Bo5g133540, Bo3g113840, Bo4g119570, Bo4g176280, Bo4g164790, Bo1g117590, Bo2g010630, Bo3g027210, Bo6g122490, Bo7g064890, Bo9g019030, Bo4g050830, Bo5g150240, Bo00673s100, Bo4g191460, Bo9g174370, Bo9g097270, Bo3g062510, Bo5g027620, Bo01031s020, Bo01045s040, Bo01107s020, Bo1g154910, Bo3g136970, Bo9g175340, Bo01914s010, Bo2g167680, Bo9g021910, Bo2g136440, Bo8g102400, Bo8g003060, Bo8g115450, Bo01891s010, Bo3g113830, Bo7g090900, Bo3g004980, Bo9g071520, Bo3g162070, Bo7g104440, Bo5g099910, Bo7g106970, Bo02525s010, Bo06416s010, Bo01320s030, Bo2g047430, Bo1g053750, Bo6g079630, Bo2g100760, Bo9g173780, Bo8g095370, Bo01045s050, Bo01107s030, Bo7g080150, Bo3g023060, Bo7g003620, Bo2g134890, Bo3g025230, Bo8g019180
   enzyme: NADH:ubiquinone oxidoreductase, encoded by Bo2g023750, Bo9g149650, Bo5g008030, Bo9g174220, Bo3g127720, Bo3g012270, Bo3g024220, Bo2g013330, Bo7g111970, Bo8g009450, Bo9g076450
2. a ubiquinol + 2 oxidized c-type cytochrome [out] => 2 H+ [out] + a ubiquinone + 2 reduced c-type cytochrome [out] (EC 7.1.1.8; 1.10.2.2-RXN)
   enzyme: ubiquinol-cytochrome C oxidoreductase, encoded by Bo2g011280, Bo9g008180, Bo5g105050, Bo4g140540, Bo7g084340, Bo3g009170, Bo9g166770, Bo2g140510, Bo3g009160, Bo1g157520, Bo8g030510, Bo01049s040, Bo3g181270, Bo5g124900, Bo2g011270, Bo5g156500, Bo6g026470, Bo6g040080
3. dioxygen [in] + 8 H+ [in] + 4 reduced c-type cytochrome [out] => 4 H+ [out] + 2 H2O [in] + 4 oxidized c-type cytochrome [out] (EC 7.1.1.9; CYTOCHROME-C-OXIDASE-RXN)
   enzyme: cytochrome c oxidase, encoded by Bo4g004620, Bo7g078430, Bo9g174390, Bo3g066590, Bo4g012950, Bo4g186830, Bo8g102340, Bo5g007270, Bo8g101360, Bo5g009550, Bo1g134370, Bo7g014850, Bo9g176050, Bo4g145330, Bo3g004840, Bo7g021350, Bo1g010400, Bo1g053100, Bo5g007260, Bo9g021660, Bo9g139520, Bo1g008340, Bo1g019890, Bo7g081660, Bo1g024040, Bo7g065740, Bo7g104220, Bo4g186820, Bo8g058270, Bo3g062240, Bo7g077620, Bo8g081670, Bo8g082710, Bo4g182160, Bo4g108340, Bo9g167870, Bo6g045440, Bo8g090900, Bo9g072780, Bo8g099070, Bo5g145470, Bo3g039660, Bo3g153040, Bo8g099120, Bo4g039850, Bo5g008740, Bo5g082380, Bo7g093390, Bo9g136990, Bo3g043080, Bo3g066940, Bo6g048050, Bo7g098830, Bo3g101280, Bo4g097030, Bo3g097970, Bo9g054500, Bo7g099070, Bo3g021050, Bo4g030670, Bo4g025180, Bo1g057380, Bo4g030980, Bo4g137820, Bo5g116800, Bo5g126800, Bo5g132150, Bo5g021030, Bo8g058020, Bo7g040630, Bo9g121000, Bo2g023710, Bo3g041640, Bo3g138740, Bo9g164170, Bo5g107310, Bo5g148830, Bo8g002470, Bo1g002980, Bo4g018440, Bo5g116930, Bo5g127050, Bo7g064880, Bo4g178200, Bo4g158800, Bo2g082210, Bo2g096150, Bo8g114720, Bo5g091750, Bo9g095390, Bo1g019980, Bo9g054600, Bo7g091470, Bo6g055840, Bo4g031230, Bo1g006690, Bo6g087060, Bo5g023930, Bo7g075380, Bo3g170930, Bo1g126150, Bo3g113350, Bo3g004960, Bo9g078140, Bo5g101010, Bo4g039070, Bo6g083500, Bo1g126160, Bo5g126810, Bo6g064460, Bo1g134810, Bo8g082760, Bo5g025490, Bo1g053720, Bo5g004950, Bo9g021670, Bo5g049070, Bo5g145550, Bo2g050640, Bo4g019770, Bo8g005800, Bo1g123390, Bo8g078970, Bo4g198590, Bo6g002170, Bo1g022480, Bo3g088810, Bo6g062090, Bo1g030650, Bo3g099050, Bo7g099330, Bo1g157430, Bo2g132380, Bo6g108480, Bo5g010780, Bo5g098300, Bo8g032330, Bo2g062480, Bo4g164760, Bo4g182550, Bo6g094180, Bo4g145720, Bo9g003770, Bo00907s020, Bo02904s010, Bo1g090290, Bo4g112990, Bo3g158670, Bo6g103500, Bo1g134800, Bo8g002490, Bo4g061130, Bo3g169100, Bo2g136650, Bo9g032530, Bo5g039610, Bo7g081160, Bo7g083790, Bo9g038490, Bo1g130030, Bo5g007250, Bo8g065460, Bo6g052620, Bo7g002110, Bo02505s010, Bo16910s010, Bo1g124920, Bo3g085540, Bo7g106530, Bo5g094590, Bo01490s010, Bo1g108690, Bo3g066950, Bo3g143680, Bo9g108320, Bo9g164250, Bo3g115010, Bo4g104750, Bo9g032540, Bo1g023810, Bo5g139730, Bo2g005240, Bo4g083560, Bo5g050620, Bo3g002980, Bo5g136550, Bo7g064900, Bo7g114740, Bo01125s010, Bo5g107340, Bo00907s010, Bo02090s010, Bo6g118850, Bo7g103920, Bo7g119120, Bo1g010430, Bo2g138830, Bo1g070990, Bo4g043550, Bo7g089590, Bo8g091830, Bo9g097440, Bo4g130840, Bo7g087390, Bo6g079660, Bo5g067010, Bo6g031570, Bo8g036780, Bo9g161720, Bo1g039980, Bo4g186840, Bo2g116610, Bo6g087280, Bo6g102440, Bo8g077580, Bo1g005270, Bo4g031250, Bo6g113000, Bo7g067080, Bo9g108540, Bo5g147010, Bo6g015510, Bo1g078670, Bo3g087150, Bo4g136640, Bo5g092920, Bo8g066710, Bo7g030230, Bo3g083760, Bo4g024550, Bo3g037450, Bo7g114930, Bo9g008030, Bo9g070100, Bo6g064550
4. a ubiquinone + succinate [in] => a ubiquinol + fumarate [in] (EC 1.3.5.1; SUCCINATE-DEHYDROGENASE-UBIQUINONE-RXN; location: inner membrane (sensu Gram-negative Bacteria))
   enzyme: succinate:quinone oxidoreductase, encoded by Bo3g039220, Bo8g055840, Bo3g114880, Bo7g084520, Bo2g140660, Bo3g094190, Bo9g008240, Bo9g173940

Genes (357): Bo3g064840, Bo2g023750, Bo4g136560, Bo1g145000, Bo6g081350, Bo2g165710, Bo7g030850, Bo9g028220, Bo5g098640, Bo5g022110, Bo5g004760, Bo8g051540, Bo01914s020, Bo8g077210, Bo3g096530, Bo3g007280, Bo5g145250, Bo3g071510, Bo5g098630, Bo9g149650, Bo3g035980, Bo2g009140, Bo9g056120, Bo8g068580, Bo5g071170, Bo5g008030, Bo9g169880, Bo4g074250, Bo5g136970, Bo9g017710, Bo5g133540, Bo3g113840, Bo4g119570, Bo4g176280, Bo4g164790, Bo1g117590, Bo9g174220, Bo2g010630, Bo3g027210, Bo6g122490, Bo7g064890, Bo9g019030, Bo4g050830, Bo5g150240, Bo00673s100, Bo3g127720, Bo4g191460, Bo9g174370, Bo9g097270, Bo3g062510, Bo5g027620, Bo3g012270, Bo01031s020, Bo01045s040, Bo01107s020, Bo1g154910, Bo3g136970, Bo9g175340, Bo01914s010, Bo3g024220, Bo2g167680, Bo9g021910, Bo2g136440, Bo8g102400, Bo8g003060, Bo8g115450, Bo01891s010, Bo3g113830, Bo7g090900, Bo3g004980, Bo9g071520, Bo2g013330, Bo3g162070, Bo7g104440, Bo5g099910, Bo7g106970, Bo02525s010, Bo06416s010, Bo7g111970, Bo01320s030, Bo2g047430, Bo1g053750, Bo6g079630, Bo2g100760, Bo9g173780, Bo8g095370, Bo01045s050, Bo01107s030, Bo7g080150, Bo3g023060, Bo7g003620, Bo2g134890, Bo3g025230, Bo8g009450, Bo8g019180, Bo9g076450, Bo2g011280, Bo9g008180, Bo5g105050, Bo4g140540, Bo7g084340, Bo3g009170, Bo9g166770, Bo2g140510, Bo3g009160, Bo1g157520, Bo8g030510, Bo01049s040, Bo3g181270, Bo5g124900, Bo2g011270, Bo5g156500, Bo6g026470, Bo6g040080, Bo4g004620, Bo7g078430, Bo9g174390, Bo3g066590, Bo4g012950, Bo4g186830, Bo8g102340, Bo5g007270, Bo8g101360, Bo5g009550, Bo1g134370, Bo7g014850, Bo9g176050, Bo4g145330, Bo3g004840, Bo7g021350, Bo1g010400, Bo1g053100, Bo5g007260, Bo9g021660, Bo9g139520, Bo1g008340, Bo1g019890, Bo7g081660, Bo1g024040, Bo7g065740, Bo7g104220, Bo4g186820, Bo8g058270, Bo3g062240, Bo7g077620, Bo8g081670, Bo8g082710, Bo4g182160, Bo4g108340, Bo9g167870, Bo6g045440, Bo8g090900, Bo9g072780, Bo8g099070, Bo5g145470, Bo3g039660, Bo3g153040, Bo8g099120, Bo4g039850, Bo5g008740, Bo5g082380, Bo7g093390, Bo9g136990, Bo3g043080, Bo3g066940, Bo6g048050, Bo7g098830, Bo3g101280, Bo4g097030, Bo3g097970, Bo9g054500, Bo7g099070, Bo3g021050, Bo4g030670, Bo4g025180, Bo1g057380, Bo4g030980, Bo4g137820, Bo5g116800, Bo5g126800, Bo5g132150, Bo5g021030, Bo8g058020, Bo7g040630, Bo9g121000, Bo2g023710, Bo3g041640, Bo3g138740, Bo9g164170, Bo5g107310, Bo5g148830, Bo8g002470, Bo1g002980, Bo4g018440, Bo5g116930, Bo5g127050, Bo7g064880, Bo4g178200, Bo4g158800, Bo2g082210, Bo2g096150, Bo8g114720, Bo5g091750, Bo9g095390, Bo1g019980, Bo9g054600, Bo7g091470, Bo6g055840, Bo4g031230, Bo1g006690, Bo6g087060, Bo5g023930, Bo7g075380, Bo3g170930, Bo1g126150, Bo3g113350, Bo3g004960, Bo9g078140, Bo5g101010, Bo4g039070, Bo6g083500, Bo1g126160, Bo5g126810, Bo6g064460, Bo1g134810, Bo8g082760, Bo5g025490, Bo1g053720, Bo5g004950, Bo9g021670, Bo5g049070, Bo5g145550, Bo2g050640, Bo4g019770, Bo8g005800, Bo1g123390, Bo8g078970, Bo4g198590, Bo6g002170, Bo1g022480, Bo3g088810, Bo6g062090, Bo1g030650, Bo3g099050, Bo7g099330, Bo1g157430, Bo2g132380, Bo6g108480, Bo5g010780, Bo5g098300, Bo8g032330, Bo2g062480, Bo4g164760, Bo4g182550, Bo6g094180, Bo4g145720, Bo9g003770, Bo00907s020, Bo02904s010, Bo1g090290, Bo4g112990, Bo3g158670, Bo6g103500, Bo1g134800, Bo8g002490, Bo4g061130, Bo3g169100, Bo2g136650, Bo9g032530, Bo5g039610, Bo7g081160, Bo7g083790, Bo9g038490, Bo1g130030, Bo5g007250, Bo8g065460, Bo6g052620, Bo7g002110, Bo02505s010, Bo16910s010, Bo1g124920, Bo3g085540, Bo7g106530, Bo5g094590, Bo01490s010, Bo1g108690, Bo3g066950, Bo3g143680, Bo9g108320, Bo9g164250, Bo3g115010, Bo4g104750, Bo9g032540, Bo1g023810, Bo5g139730, Bo2g005240, Bo4g083560, Bo5g050620, Bo3g002980, Bo5g136550, Bo7g064900, Bo7g114740, Bo01125s010, Bo5g107340, Bo00907s010, Bo02090s010, Bo6g118850, Bo7g103920, Bo7g119120, Bo1g010430, Bo2g138830, Bo1g070990, Bo4g043550, Bo7g089590, Bo8g091830, Bo9g097440, Bo4g130840, Bo7g087390, Bo6g079660, Bo5g067010, Bo6g031570, Bo8g036780, Bo9g161720, Bo1g039980, Bo4g186840, Bo2g116610, Bo6g087280, Bo6g102440, Bo8g077580, Bo1g005270, Bo4g031250, Bo6g113000, Bo7g067080, Bo9g108540, Bo5g147010, Bo6g015510, Bo1g078670, Bo3g087150, Bo4g136640, Bo5g092920, Bo8g066710, Bo7g030230, Bo3g083760, Bo4g024550, Bo3g037450, Bo7g114930, Bo9g008030, Bo9g070100, Bo6g064550, Bo3g039220, Bo8g055840, Bo3g114880, Bo7g084520, Bo2g140660, Bo3g094190, Bo9g008240, Bo9g173940

Identifier: PWY-3781
Pathway class: Aerobic Respiration; Electron Transfer Chains
Evidence in the reference record: computational

Summary (from the reference record of this pathway):
NADH and FADH2 are formed in the glycolytic and TCA cycles. Each of these energy-rich molecules has a pair of electrons with high transfer potential. The free energy liberated during transfer of those electrons can be used for synthesizing ATP. This electron transfer is performed by a series of four large electron carriers complexes also known as complex I-IV (electron transport chain or respiratory chain), present in the inner mitochondrial membrane. These complexes facilitate the passage of electrons from lower to higher redox potentials. Of those complexes, complex I and II are involved in the oxidation of NADH and FADH2. The flow of electrons resulting from this oxidation causes protons to be pumped from the matrix side to the intermembrane space. This flow generates a proton-motive force composed of a pH gradient and a membrane potential. Those protons flow back into the matrix through various routes. Particularly, protons flow back through the ATP-synthesizing complex embedded in the mitochondrial membrane leading to the synthesis of ATP. Aerobic respiration combines the transport of electrons resulting from the oxidation of NADH and FADH2, paralleled with the creation of a proton gradient and accompanying membrane potential, leading to the synthesis of ATP.
